Organism: Oceanivirga miroungae. Proteins placed by automatic annotation (unreviewed entries).

Member: pyridoxal 5'-phosphate synthase (glutamine hydrolyzing) (EC 4.3.3.6). Genes: pdxS (OMES3154_01096, A0A6I8ME19)
  aldehydo-D-ribose 5-phosphate + D-glyceraldehyde 3-phosphate + L-glutamine = pyridoxal 5'-phosphate + L-glutamate + phosphate + 3 H2O + H(+) [RHEA:31507]
Member: pyridoxal 5'-phosphate synthase (glutamine hydrolyzing) (EC 4.3.3.6); glutaminase (EC 3.5.1.2). Genes: pdxT (OMES3154_00056, A0A6I8M938)
  aldehydo-D-ribose 5-phosphate + D-glyceraldehyde 3-phosphate + L-glutamine = pyridoxal 5'-phosphate + L-glutamate + phosphate + 3 H2O + H(+) [RHEA:31507]
  L-glutamine + H2O = L-glutamate + NH4(+) [RHEA:15889]

Pathway: pyridoxal 5'-phosphate biosynthesis (cofactor biosynthesis) in Oceanivirga miroungae.
